# Furfurilactobacillus rossiae VUB-81D1

Carbohydrate-active enzymes of this genome, by CAZy family (locus or protein name [GenBank protein]).
Taxonomy ID: 231049
Lineage: cellular organisms; Bacteria; Bacillati; Bacillota; Bacilli; Lactobacillales; Lactobacillaceae; Furfurilactobacillus
Glycoside Hydrolases (GH) in 22 proteins; GlycosylTransferases (GT) in 26 proteins; Carbohydrate Esterases (CE) in 2 proteins; Carbohydrate-Binding Modules (CBM) in 7 proteins

GH2
  FRVUB81D1_FROSSIAE_VUB81D1_00396 (LacL) [CAN9050544.1]
GH3
  FRVUB81D1_FROSSIAE_VUB81D1_01073 (Bglb_1) [CAN9052870.1]
  FRVUB81D1_FROSSIAE_VUB81D1_02205 (Bglb_2) [CAN9054436.1]
GH13
  FRVUB81D1_FROSSIAE_VUB81D1_02168 (MalL) [CAN9054399.1]
GH20
  FRVUB81D1_FROSSIAE_VUB81D1_01896 (StrH) [CAN9054129.1]
GH25
  FRVUB81D1_FROSSIAE_VUB81D1_01412 [CAN9053541.1]
GH25+CBM50
  FRVUB81D1_FROSSIAE_VUB81D1_01904 [CAN9054136.1]
GH30
  FRVUB81D1_FROSSIAE_VUB81D1_01084 [CAN9052914.1]
GH36
  FRVUB81D1_FROSSIAE_VUB81D1_00330 (AgaA) [CAN9050278.1]
GH43
  FRVUB81D1_FROSSIAE_VUB81D1_02001 [CAN9054232.1]
GH51
  FRVUB81D1_FROSSIAE_VUB81D1_02006 (AbfA) [CAN9054237.1]
GH65
  FRVUB81D1_FROSSIAE_VUB81D1_00499 (TreP) [CAN9050953.1]
  FRVUB81D1_FROSSIAE_VUB81D1_01155 (TrepP) [CAN9053171.1]
  FRVUB81D1_FROSSIAE_VUB81D1_00629 (MalP) [CAN9051331.1]
GH73
  FRVUB81D1_FROSSIAE_VUB81D1_01382 [CAN9053512.1]
  FRVUB81D1_FROSSIAE_VUB81D1_01432 [CAN9053561.1]
GH73+CBM50+CBM50
  FRVUB81D1_FROSSIAE_VUB81D1_00436 [CAN9050706.1]
GH104
  FRVUB81D1_FROSSIAE_VUB81D1_00028 [CAN9049006.1]
GH126
  FRVUB81D1_FROSSIAE_VUB81D1_02443 [CAN9054673.1]
GH127
  FRVUB81D1_FROSSIAE_VUB81D1_01999 (Hypba1) [CAN9054230.1]
GHnc
  FRVUB81D1_FROSSIAE_VUB81D1_01199 (MltG) [CAN9053275.1]
  FRVUB81D1_FROSSIAE_VUB81D1_01916 [CAN9054148.1]
GT2
  FRVUB81D1_FROSSIAE_VUB81D1_01897 (IcaA) [CAN9054130.1]
  FRVUB81D1_FROSSIAE_VUB81D1_01385 [CAN9053515.1]
  FRVUB81D1_FROSSIAE_VUB81D1_01389 [CAN9053519.1]
  FRVUB81D1_FROSSIAE_VUB81D1_02099 [CAN9054330.1]
  FRVUB81D1_FROSSIAE_VUB81D1_02446 (ArnC) [CAN9054676.1]
  FRVUB81D1_FROSSIAE_VUB81D1_01379 [CAN9053509.1]
  FRVUB81D1_FROSSIAE_VUB81D1_01372 (YkoT) [CAN9053502.1]
  FRVUB81D1_FROSSIAE_VUB81D1_01224 (Csbb_1) [CAN9053325.1]
  FRVUB81D1_FROSSIAE_VUB81D1_01390 (fragment) [CAN9053520.1]
  FRVUB81D1_FROSSIAE_VUB81D1_01388 [CAN9053518.1]
  FRVUB81D1_FROSSIAE_VUB81D1_00266 (EpsH) [CAN9050022.1]
  FRVUB81D1_FROSSIAE_VUB81D1_02420 (Csbb_2) [CAN9054650.1]
  FRVUB81D1_FROSSIAE_VUB81D1_00175 [CAN9049657.1]
GT4
  FRVUB81D1_FROSSIAE_VUB81D1_02273 (Gtfa_2) [CAN9054504.1]
  FRVUB81D1_FROSSIAE_VUB81D1_01358 (CpoA) [CAN9053488.1]
  FRVUB81D1_FROSSIAE_VUB81D1_02272 (Gtfa_1) [CAN9054503.1]
  FRVUB81D1_FROSSIAE_VUB81D1_02018 (TarM) [CAN9054249.1]
  FRVUB81D1_FROSSIAE_VUB81D1_01359 [CAN9053489.1]
GT8
  FRVUB81D1_FROSSIAE_VUB81D1_02313 [CAN9054544.1]
  FRVUB81D1_FROSSIAE_VUB81D1_02312 [CAN9054543.1]
GT28
  FRVUB81D1_FROSSIAE_VUB81D1_00762 (MurG) [CAN9051698.1]
GT51
  FRVUB81D1_FROSSIAE_VUB81D1_01267 (PbpF) [CAN9053411.1]
  FRVUB81D1_FROSSIAE_VUB81D1_01104 (PonA) [CAN9052988.1]
GT111
  FRVUB81D1_FROSSIAE_VUB81D1_01391 [CAN9053521.1]
GT119
  FRVUB81D1_FROSSIAE_VUB81D1_00610 (RodA) [CAN9051274.1]
  FRVUB81D1_FROSSIAE_VUB81D1_00902 (FtsW) [CAN9052234.1]
CE4
  FRVUB81D1_FROSSIAE_VUB81D1_01899 (IcaB) [CAN9054132.1]
CE9
  FRVUB81D1_FROSSIAE_VUB81D1_01546 (NagA) [CAN9053689.1]
CBM50
  FRVUB81D1_FROSSIAE_VUB81D1_01016 [CAN9052656.1]
  FRVUB81D1_FROSSIAE_VUB81D1_00390 [CAN9050519.1]
  FRVUB81D1_FROSSIAE_VUB81D1_00885 [CAN9052176.1]
  FRVUB81D1_FROSSIAE_VUB81D1_00535 [CAN9051058.1]
CBM50+CBM50
  FRVUB81D1_FROSSIAE_VUB81D1_01521 [CAN9053655.1]